L-arginine biosynthesis in Micromonospora inaquosa

Class: Amino-acid biosynthesis. Proteins placed by automatic annotation (unreviewed entries).

Sub-pathway: N(2)-acetyl-L-ornithine from L-glutamate
Step 1 of 4: amino-acid N-acetyltransferase (EC 2.3.1.1); glutamate N-acetyltransferase (EC 2.3.1.35). Genes: argJ (DLJ59_13700, A0A3N9WQ89), argJ (DLJ59_04255, A0A3N9X0V8)
  L-glutamate + acetyl-CoA = N-acetyl-L-glutamate + CoA + H(+) [RHEA:24292]
  N(2)-acetyl-L-ornithine + L-glutamate = N-acetyl-L-glutamate + L-ornithine [RHEA:15349]
Step 2 of 4: acetylglutamate kinase (EC 2.7.2.8). Genes: argB (DLJ59_04260, A0A3N9X187)
  N-acetyl-L-glutamate + ATP = N-acetyl-L-glutamyl 5-phosphate + ADP [RHEA:14629]
Step 3 of 4: N-acetyl-gamma-glutamyl-phosphate reductase (EC 1.2.1.38). Genes: argC (DLJ59_24800, A0A3N9WET7), argC (DLJ59_04250, A0A3N9XJ92)
  N-acetyl-L-glutamate 5-semialdehyde + phosphate + NADP(+) = N-acetyl-L-glutamyl 5-phosphate + NADPH + H(+) [RHEA:21588]
Step 4 of 4: acetylornithine transaminase (EC 2.6.1.11). Genes: argD (DLJ59_04265, A0A3N9X192)
  N(2)-acetyl-L-ornithine + 2-oxoglutarate = N-acetyl-L-glutamate 5-semialdehyde + L-glutamate [RHEA:18049]

Sub-pathway: carbamoyl phosphate from bicarbonate
Step 1 of 1: carbamoyl-phosphate synthase (glutamine-hydrolyzing) (EC 6.3.5.5). Genes: carA (DLJ59_35175, A0A3N9VZW0)
  hydrogencarbonate + L-glutamine + 2 ATP + H2O = carbamoyl phosphate + L-glutamate + 2 ADP + phosphate + 2 H(+) [RHEA:18633]
  L-glutamine + H2O = L-glutamate + NH4(+) [RHEA:15889]
Step 1 of 1: carbamoyl-phosphate synthase (glutamine-hydrolyzing) (EC 6.3.5.5); carbamoyl-phosphate synthase (ammonia) (EC 6.3.4.16). Genes: carB (DLJ59_35180, A0A3N9W085)
  hydrogencarbonate + L-glutamine + 2 ATP + H2O = carbamoyl phosphate + L-glutamate + 2 ADP + phosphate + 2 H(+) [RHEA:18633]
  hydrogencarbonate + NH4(+) + 2 ATP = carbamoyl phosphate + 2 ADP + phosphate + 2 H(+) [RHEA:18029]

Sub-pathway: L-arginine from L-ornithine and carbamoyl phosphate
Step 2 of 3: argininosuccinate synthase (EC 6.3.4.5). Genes: argG (DLJ59_26345, A0A3N9WDA2)
  L-citrulline + L-aspartate + ATP = 2-(N(omega)-L-arginino)succinate + AMP + diphosphate + H(+) [RHEA:10932]
Step 3 of 3: argininosuccinate lyase (EC 4.3.2.1). Genes: argH (DLJ59_04280, A0A3N9X0S0)
  2-(N(omega)-L-arginino)succinate = fumarate + L-arginine [RHEA:24020]

Not placed at a step:
Other members. Genes: DLJ59_34095 (A0A3N9W266), argR (DLJ59_04275, A0A3N9X122)
